# Protein modification > phosphorylation > protein aspartate phosphatase superfamily > phosphatase (EYA)

Organism: Cardamine hirsuta
Source: MapMan bin assignment (PLAZA 5.0)

Genes assigned to this bin (1):
- CARHR129460

Identifier: 18.4.26.2
Parent bin: Protein modification > phosphorylation > protein aspartate phosphatase superfamily
